Glycolysis in Gloeomargaritales cyanobacterium VI4D9

Genome GCA_022206215.1 (Cyanobacteriota); 10 of 18 orthologous groups present.

- Glk, Glucokinase (COG0837; EC 2.7.1.2): LQF76_01700 (WAS05629.1, 325 aa)
  D-glucose + ATP = D-glucose 6-phosphate + ADP + H(+)
- Pgi, Glucose-6-phosphate isomerase (COG0166; EC 5.3.1.9): LQF76_11200 (WAS04582.1, 530 aa)
  alpha-D-glucose 6-phosphate = beta-D-fructose 6-phosphate
- RbsK, 6-phosphofructokinase, ribokinase family (COG0524; EC 2.7.1.11): LQF76_04625 (WAS06179.1, 321 aa)
  beta-D-fructose 6-phosphate + ATP = beta-D-fructose 1,6-bisphosphate + ADP + H(+)
- Fba, Fructose bisphosphate aldolase, class II (COG0191; EC 4.1.2.13): LQF76_03135 (WAS05903.1, 359 aa)
  beta-D-fructose 1,6-bisphosphate = D-glyceraldehyde 3-phosphate + dihydroxyacetone phosphate
- TpiA, Triosephosphate isomerase (COG0149; EC 5.3.1.1): LQF76_00620 (WAS05427.1, 249 aa)
  D-glyceraldehyde 3-phosphate = dihydroxyacetone phosphate
- GapA, Glyceraldehyde-3-phosphate dehydrogenase (COG0057; EC 1.2.1.12): LQF76_01130 (WAS05522.1, 341 aa), LQF76_01570 (WAS05606.1, 338 aa)
  D-glyceraldehyde 3-phosphate + phosphate + NAD(+) = (2R)-3-phospho-glyceroyl phosphate + NADH + H(+)
- Pgk, 3-phosphoglycerate kinase (COG0126; EC 2.7.2.3): LQF76_11960 (WAS04722.1, 410 aa)
  (2R)-3-phosphoglycerate + ATP = (2R)-3-phospho-glyceroyl phosphate + ADP
- GpmI, Phosphoglycerate mutase, BPG-independent (COG0696; EC 5.4.2.12): LQF76_06665 (WAS06558.1, 532 aa)
  (2R)-2-phosphoglycerate = (2R)-3-phosphoglycerate
- Eno, Enolase (COG0148; EC 4.2.1.11): LQF76_10430 (WAS04438.1, 432 aa)
  (2R)-2-phosphoglycerate = phosphoenolpyruvate + H2O
- PykF, Pyruvate kinase (COG0469; EC 2.7.1.40): LQF76_01425 (WAS05578.1, 474 aa), LQF76_08590 (WAS04094.1, 595 aa)
  pyruvate + ATP = phosphoenolpyruvate + ADP + H(+)
Not found in this genome: Hxk (COG5026), OxdD (COG2140), PfkA (COG0205), Pfk2 (COG4809), Fba1 (COG3588), FbaB (COG1830), GpmA (COG0588), ApgM (COG3635)
